Organism: Neisseria lactamica. Proteins placed by automatic annotation (unreviewed entries).

Sub-pathway: phenylpyruvate from prephenate
Step 1 of 1: prephenate dehydratase (EC 4.2.1.51); chorismate mutase (EC 5.4.99.5). Genes: pheA (NCTC10616_01346, A0A378VL06)
  prephenate + H(+) = 3-phenylpyruvate + CO2 + H2O [RHEA:21648]
  chorismate = prephenate [RHEA:13897]

Pathway: L-phenylalanine biosynthesis (amino-acid biosynthesis) in Neisseria lactamica.
